DUMP biosynthesis in Grallaria varia

Class: Pyrimidine metabolism. Proteins placed by automatic annotation (unreviewed entries).

Sub-pathway: dUMP from dCTP (dUTP route)
Step 2 of 2: dUTP diphosphatase (EC 3.6.1.23). Genes: Dut (GRAVAR_R13268, A0A7K8ZCR2)
  dUTP + H2O = dUMP + diphosphate + H(+) [RHEA:10248]
